# Cell wall organisation > pectin > modification and degradation > pectin lyase

Organism: Actinidia chinensis
Source: MapMan bin assignment (PLAZA 5.0)

Genes assigned to this bin (1):
- Actinidia12531

Identifier: 21.3.5.3
Parent bin: Cell wall organisation > pectin > modification and degradation
